Sphingolipid metabolism in Gelatoporia subvermispora B

Class: Lipid metabolism. Proteins placed by automatic annotation (unreviewed entries).

Member: sphingolipid 4-desaturase (EC 1.14.19.17). Genes: CERSUDRAFT_116880 (M2PFI2)
  an N-acylsphinganine + 2 Fe(II)-[cytochrome b5] + O2 + 2 H(+) = an N-acylsphing-4-enine + 2 Fe(III)-[cytochrome b5] + 2 H2O [RHEA:46544]
Other members. Genes: CERSUDRAFT_129167 (M2RBX3), CERSUDRAFT_147705 (M2RCF3)
